Organism: Glycine max
Source: MapMan bin assignment (PLAZA 5.0)

Genes assigned to this bin (2):
- LOC100500051 (uncharacterized LOC100500051)
- LOC100527390 (putative peroxisome biogenesis protein 19)

MapMan bin: Protein translocation > peroxisome > PEX19 insertion system > chaperone component PEX19
Identifier: 23.4.2.1
Parent bin: Protein translocation > peroxisome > PEX19 insertion system
